Purine nucleoside salvage in Algoriphagus boseongensis

Class: Purine metabolism. Proteins placed by automatic annotation (unreviewed entries).

Other members. Genes: DFQ04_3238 (A0A4R6T380)
